One subsystem of EMBL GEMs Bacillus subterraneus MITOT1, a genome-scale metabolic model of Bacillus subterraneus MITOT1: 18 reactions and 29 genes.
The model file names no subsystems; reactions are grouped by the subsystem or pathway that their identifiers have in BiGG, VMH, KEGG or MetaCyc, so a group may be only a fragment of its pathway.

- Ethanol + NADP+ <-> Acetaldehyde + H+ + NADPH in the cytosol. Alcohol dehydrogenase (ethanol, NADP) (EC 1.1.1.1, 1.1.1.184, 1.1.1.2), encoded by WP_044391174.1.
- D-Glycerate 2-phosphate <-> H2O + Phosphoenolpyruvate in the cytosol. Enolase (EC 4.2.1.11), encoded by WP_044390545.1.
- ADP + H+ + Phosphoenolpyruvate -> ATP + Pyruvate in the cytosol. Pyruvate kinase (EC 2.7.1.40), encoded by WP_044393398.1.
- L-Lactate + NAD+ <-> H+ + NADH + Pyruvate in the cytosol. L-lactate dehydrogenase (EC 1.1.1.27), encoded by WP_044393106.1.
- CoA + NAD+ + Pyruvate -> Acetyl-CoA + CO2 + NADH in the cytosol. Pyruvate dehydrogenase (EC 2.3.1.12), encoded by WP_044393931.1 and WP_044393934.1 and WP_044393936.1 and WP_044393938.1.
- NAD+ + Dihydrolipolprotein -> H+ + NADH + Lipoylprotein in the cytosol. Glycine-cleavage complex (EC 1.8.1.4), encoded by WP_044393938.1 or WP_044396571.1.
- ATP + D-Glucose -> ADP + D-Glucose 6-phosphate + H+ in the cytosol. Hexokinase (D-glucose:ATP) (EC 2.7.1.2), encoded by WP_044393100.1 or WP_044395808.1 or WP_044395998.1.
- D-Glucose 6-phosphate <-> D-Fructose 6-phosphate in the cytosol. Glucose-6-phosphate isomerase (EC 5.3.1.9), encoded by WP_044390164.1 or WP_044391554.1.
- ATP + D-Fructose 6-phosphate -> ADP + D-Fructose 1,6-bisphosphate + H+ in the cytosol. Phosphofructokinase (EC 2.7.1.11), encoded by WP_044391552.1 or WP_044393395.1.
- D-Fructose 1,6-bisphosphate <-> Dihydroxyacetone phosphate + Glyceraldehyde 3-phosphate in the cytosol. Fructose-bisphosphate aldolase (EC 4.1.2.13), encoded by WP_044391566.1 or WP_044392746.1.
- Dihydroxyacetone phosphate <-> Glyceraldehyde 3-phosphate in the cytosol. Triose-phosphate isomerase (EC 5.3.1.1), encoded by WP_044390541.1 or WP_044391550.1.
- Glyceraldehyde 3-phosphate + NAD+ + Phosphate <-> 3-Phospho-D-glyceroyl phosphate + H+ + NADH in the cytosol. Glyceraldehyde-3-phosphate dehydrogenase (EC 1.2.1.59), encoded by WP_044390538.1.
- 3-Phospho-D-glyceroyl phosphate + H+ + NADPH -> Glyceraldehyde 3-phosphate + NADP+ + Phosphate in the cytosol. Glyceraldehyde-3-phosphate dehydrogenase (NAD(P)+) (phosphorylating) (EC 1.2.1.59), encoded by WP_044393429.1.
- D-Fructose 1,6-bisphosphate + H2O -> D-Fructose 6-phosphate + Phosphate in the cytosol. Fructose-bisphosphatase (EC 3.1.3.11), encoded by WP_044392742.1.
- D-Glycerate 2-phosphate <-> 3-Phospho-D-glycerate in the cytosol. Phosphoglycerate mutase (EC 5.4.2.12), encoded by WP_052807040.1.
- Glycogen + Phosphate -> D-Glucose 1-phosphate in the cytosol. Glycogen phosphorylase, encoded by WP_044395760.1.
- ATP + D-Glucose 1-phosphate + H+ -> ADPglucose + Diphosphate in the cytosol. Glucose-1-phosphate adenylyltransferase (EC 2.7.7.27), encoded by WP_044395754.1 or WP_044395756.1.
- ADPglucose -> ADP + Glycogen + H+ in the cytosol. Glycogen synthase (ADPGlc) (EC 2.4.1.21), encoded by WP_044395758.1 or WP_044396109.1.

Genes: WP_044391174.1, WP_044390545.1, WP_044391566.1, WP_044392746.1, WP_044392742.1, WP_044390538.1, WP_044393429.1, WP_044393938.1, WP_044396571.1, WP_044395760.1, WP_044395758.1, WP_044396109.1, WP_044395754.1, WP_044395756.1, WP_044393100.1, WP_044395808.1, WP_044395998.1, WP_044393106.1, WP_044393931.1, WP_044393934.1, WP_044393936.1, WP_044391552.1, WP_044393395.1, WP_044390164.1, WP_044391554.1, WP_052807040.1, WP_044393398.1, WP_044390541.1, WP_044391550.1

Subsystem: Glycolysis / Gluconeogenesis